Clusters of the STRING functional association network
Organism: Chlamydomonas reinhardtii
Each line gives the genes, then the name.

CHLRE_17g722050v5, CHLRE_12g517100v5, CHLRE_01g007600v5, CHLRE_01g036200v5, MITC13 -> Chalcone isomerase, and SAP30, C-terminal domain superfamily
CHLRE_17g696300v5, CHLRE_17g698683v5, CHLRE_17g701150v5, CHLRE_17g734961v5, CHLRE_17g736750v5, DRT1, CHLRE_16g687301v5, CHLRE_16g681400v5, DRT2, CHLRE_16g671850v5, CHLRE_15g636176v5, CHLRE_14g627150v5, CHLRE_13g571902v5, CHLRE_13g578501v5, CHLRE_12g515500v5, CHLRE_11g467639v5, CHLRE_09g396326v5, CHLRE_09g396957v5, CHLRE_09g399326v5, CHLRE_09g408650v5, CHLRE_07g315432v5, CSG2, CHLRE_07g325715v5, CHLRE_07g331250v5, CHLRE_07g344250v5, CHLRE_07g350100v5, CSG7, CHLRE_07g356200v5, CHLRE_07g356101v5, CHLRE_06g252100v5, CHLRE_06g273800v5, CHLRE_06g280600v5, CHLRE_06g294050v5, CHLRE_04g223000v5, CHLRE_04g225350v5, EFG6, CHLRE_02g095051v5, CHLRE_02g095052v5, CHLRE_02g095045v5, CHLRE_02g146100v5, CHLRE_01g000750v5, CHLRE_01g002150v5, CHLRE_01g017050v5, CHLRE_01g022400v5, CHLRE_01g027650v5, CHLRE_01g053250v5, A8HZM9_CHLRE, CSG5, CSG4, CSG1, A8IHB0_CHLRE, CSG8 -> Mixed, incl. Rescue of stalled ribosome, and Positive regulation of cellular response to heat
CHLRE_17g696300v5, CHLRE_17g698683v5, CHLRE_17g701150v5, CHLRE_17g734961v5, CHLRE_16g681400v5, CHLRE_15g636176v5, CHLRE_14g627150v5, CHLRE_13g571902v5, CHLRE_12g515500v5, CHLRE_11g467639v5, CHLRE_09g396326v5, CHLRE_09g396957v5, CHLRE_09g408650v5, CHLRE_07g315432v5, CSG2, CHLRE_07g325715v5, CHLRE_07g344250v5, CSG7, CHLRE_07g356200v5, CHLRE_07g356101v5, CHLRE_06g252100v5, CHLRE_06g273800v5, CHLRE_04g225350v5, EFG6, CHLRE_02g146100v5, CHLRE_01g022400v5, CHLRE_01g027650v5, CSG5, CSG4, CSG1, CSG8 -> Mixed, incl. Rescue of stalled ribosome, and VLRF1/Vms1
CHLRE_17g696300v5, CHLRE_17g698683v5, CHLRE_17g734961v5, CHLRE_14g627150v5, CHLRE_11g467639v5, CHLRE_07g315432v5, CSG2, CHLRE_07g325715v5, CHLRE_07g344250v5, CSG7, CHLRE_06g252100v5, CHLRE_06g273800v5, CHLRE_04g225350v5, EFG6, CSG5, CSG4, CSG1, CSG8 -> Rescue of stalled ribosome, and VLRF1/Vms1
CHLRE_17g698683v5, CHLRE_17g734961v5, CHLRE_14g627150v5, CHLRE_11g467639v5, CHLRE_07g315432v5, CSG2, CHLRE_07g325715v5, CHLRE_07g344250v5, CSG7, CHLRE_06g252100v5, CHLRE_04g225350v5, CSG5, CSG8 -> Rescue of stalled ribosome, and VLRF1/Vms1
CHLRE_17g734961v5, CHLRE_14g627150v5, CHLRE_11g467639v5, CHLRE_07g325715v5, CHLRE_06g252100v5 -> RQC complex, and VLRF1/Vms1
CHLRE_17g701150v5, CHLRE_16g681400v5, CHLRE_15g636176v5, CHLRE_13g571902v5, CHLRE_12g515500v5, CHLRE_09g396326v5, CHLRE_09g396957v5, CHLRE_09g408650v5, CHLRE_07g356200v5, CHLRE_07g356101v5, CHLRE_02g146100v5, CHLRE_01g022400v5, CHLRE_01g027650v5 -> Mostly uncharacterized, incl. GYF domain, and Scc2/Nipped-B family
CHLRE_13g571902v5, CHLRE_12g515500v5, CHLRE_09g408650v5, CHLRE_01g022400v5, CHLRE_01g027650v5 -> Mixed, incl. Scc2/Nipped-B family, and PKMTs methylate histone lysines
CHLRE_17g736750v5, DRT1, CHLRE_16g687301v5, DRT2, CHLRE_16g671850v5, CHLRE_13g578501v5, CHLRE_09g399326v5, CHLRE_07g331250v5, CHLRE_07g350100v5, CHLRE_06g280600v5, CHLRE_02g095051v5, CHLRE_02g095052v5, CHLRE_02g095045v5, CHLRE_01g000750v5, CHLRE_01g002150v5, CHLRE_01g017050v5, CHLRE_01g053250v5, A8HZM9_CHLRE -> Mixed, incl. Positive regulation of cellular response to heat, and Dicarboxylic acid transmembrane transporter activity
CHLRE_16g671850v5, CHLRE_09g399326v5, CHLRE_07g331250v5, CHLRE_01g000750v5, CHLRE_01g017050v5, A8HZM9_CHLRE -> Dicarboxylic acid transmembrane transporter activity, and Thioredoxin-like
CHLRE_17g736750v5, DRT1, CHLRE_16g687301v5, DRT2, CHLRE_01g002150v5 -> Transcription factor CBF/NF-Y/archaeal histone domain, and Structural maintenance of chromosomes flexible hinge domain-containing protein 1
CHLRE_17g713650v5, CHLRE_16g692550v5, CHLRE_09g391150v5, CHLRE_09g397845v5, CHLRE_07g336650v5, CHLRE_07g353950v5, CHLRE_05g235750v5, CHLRE_04g227000v5, CHLRE_01g003463v5, MLH1 -> Mismatched DNA binding
CHLRE_50g761497v5, CHLRE_17g726800v5, CHLRE_17g731050v5, CHLRE_17g746647v5, CHLRE_15g636004v5, CHLRE_15g641875v5, CHLRE_14g632950v5, CHLRE_12g485900v5, CHLRE_12g504000v5, CHLRE_12g500450v5, CHLRE_12g517850v5, CHLRE_12g517800v5, CHLRE_12g526883v5, CHLRE_12g529350v5, PUF3, RCD2, CHLRE_11g467671v5, CHLRE_11g467680v5, CHLRE_11g467747v5, CHLRE_10g420512v5, CHLRE_10g448950v5, CHLRE_08g361300v5, CHLRE_08g366200v5, CHLRE_08g376200v5, CHLRE_07g328250v5, CHLRE_07g340600v5, CHLRE_07g342550v5, CHLRE_07g340900v5, CHLRE_07g352750v5, CHLRE_06g291950v5, CHLRE_06g307400v5, CHLRE_05g241400v5, CCR4, CHLRE_03g144787v5, CAF1, CHLRE_03g168600v5, CHLRE_03g202001v5, CHLRE_03g206481v5, CHLRE_02g075200v5, CHLRE_02g090900v5, CHLRE_02g095152v5, CHLRE_02g099500v5, CHLRE_02g101500v5, CHLRE_02g102600v5, CHLRE_02g110200v5, CHLRE_02g144006v5, CHLRE_01g018850v5, CHLRE_01g032800v5, CHLRE_01g040500v5, A8HQJ9_CHLRE, CGLD4, A8I3U7_CHLRE, A8IFI3_CHLRE, A8IL11_CHLRE, NOT2, A8IQJ2_CHLRE, RCD1, A8JFN9_CHLRE, A8JFP4_CHLRE -> Mixed, incl. CCR4-NOT complex, and Magnesium ion transport
CHLRE_17g726800v5, CHLRE_17g731050v5, CHLRE_17g746647v5, CHLRE_15g636004v5, CHLRE_15g641875v5, CHLRE_14g632950v5, CHLRE_12g485900v5, CHLRE_12g504000v5, CHLRE_12g500450v5, CHLRE_12g517850v5, CHLRE_12g517800v5, CHLRE_12g526883v5, CHLRE_12g529350v5, PUF3, RCD2, CHLRE_11g467671v5, CHLRE_11g467680v5, CHLRE_11g467747v5, CHLRE_10g420512v5, CHLRE_10g448950v5, CHLRE_08g361300v5, CHLRE_08g366200v5, CHLRE_08g376200v5, CHLRE_07g328250v5, CHLRE_07g342550v5, CHLRE_07g340900v5, CHLRE_06g307400v5, CCR4, CHLRE_03g144787v5, CAF1, CHLRE_03g202001v5, CHLRE_03g206481v5, CHLRE_02g075200v5, CHLRE_02g095152v5, CHLRE_02g102600v5, CHLRE_02g110200v5, CHLRE_01g018850v5, CHLRE_01g040500v5, A8HQJ9_CHLRE, CGLD4, A8IFI3_CHLRE, A8IL11_CHLRE, NOT2, A8IQJ2_CHLRE, RCD1, A8JFN9_CHLRE, A8JFP4_CHLRE -> Mixed, incl. CCR4-NOT complex, and poly(A)-specific ribonuclease activity
CHLRE_17g726800v5, CHLRE_17g731050v5, CHLRE_17g746647v5, CHLRE_14g632950v5, CHLRE_12g504000v5, CHLRE_12g500450v5, CHLRE_12g517850v5, CHLRE_12g517800v5, CHLRE_12g526883v5, PUF3, RCD2, CHLRE_11g467671v5, CHLRE_11g467680v5, CHLRE_10g420512v5, CHLRE_10g448950v5, CHLRE_08g376200v5, CHLRE_07g340900v5, CHLRE_06g307400v5, CCR4, CHLRE_03g144787v5, CAF1, CHLRE_03g202001v5, CHLRE_03g206481v5, CHLRE_02g075200v5, CHLRE_02g102600v5, CHLRE_02g110200v5, CHLRE_01g018850v5, CHLRE_01g040500v5, CGLD4, NOT2, RCD1, A8JFN9_CHLRE, A8JFP4_CHLRE -> Mixed, incl. CCR4-NOT complex, and poly(A)-specific ribonuclease activity
CHLRE_17g726800v5, CHLRE_17g746647v5, CHLRE_14g632950v5, CHLRE_12g504000v5, CHLRE_12g500450v5, CHLRE_12g517850v5, CHLRE_12g517800v5, CHLRE_12g526883v5, PUF3, RCD2, CHLRE_11g467671v5, CHLRE_11g467680v5, CHLRE_10g420512v5, CHLRE_10g448950v5, CHLRE_08g376200v5, CHLRE_06g307400v5, CCR4, CHLRE_03g144787v5, CAF1, CHLRE_03g202001v5, CHLRE_03g206481v5, CHLRE_02g102600v5, CHLRE_01g018850v5, CHLRE_01g040500v5, NOT2, RCD1, A8JFN9_CHLRE, A8JFP4_CHLRE -> CCR4-NOT complex, and poly(A)-specific ribonuclease activity
CHLRE_17g726800v5, CHLRE_17g746647v5, CHLRE_14g632950v5, CHLRE_12g504000v5, CHLRE_12g500450v5, PUF3, RCD2, CHLRE_11g467671v5, CHLRE_11g467680v5, CHLRE_10g420512v5, CHLRE_10g448950v5, CHLRE_08g376200v5, CHLRE_06g307400v5, CCR4, CHLRE_03g144787v5, CAF1, CHLRE_03g202001v5, CHLRE_01g018850v5, CHLRE_01g040500v5, NOT2, RCD1, A8JFN9_CHLRE, A8JFP4_CHLRE -> CCR4-NOT complex, and poly(A)-specific ribonuclease activity
CHLRE_17g726800v5, CHLRE_14g632950v5, CHLRE_12g504000v5, RCD2, CHLRE_11g467671v5, CHLRE_10g420512v5, CHLRE_08g376200v5, CCR4, CHLRE_03g144787v5, CAF1, CHLRE_03g202001v5, CHLRE_01g018850v5, CHLRE_01g040500v5, NOT2, RCD1, A8JFN9_CHLRE, A8JFP4_CHLRE -> CCR4-NOT complex, and poly(A)-specific ribonuclease activity
CHLRE_17g726800v5, CHLRE_14g632950v5, RCD2, CHLRE_10g420512v5, CHLRE_08g376200v5, CCR4, CAF1, CHLRE_01g040500v5, NOT2, RCD1 -> TP53 regulates transcription of additional cell cycle genes whose exact role in the p53 pathway remain uncertain
CHLRE_07g353950v5, CHLRE_05g235750v5, CHLRE_04g227000v5, CHLRE_01g003463v5, MLH1 -> Mismatch repair complex
CHLRE_17g726800v5, CHLRE_14g632950v5, CHLRE_08g376200v5, CHLRE_01g040500v5, NOT2 -> TP53 regulates transcription of additional cell cycle genes whose exact role in the p53 pathway remain uncertain
CHLRE_17g731050v5, CHLRE_07g340900v5, CHLRE_02g075200v5, CHLRE_02g110200v5, CGLD4 -> Mixed, incl. LOG family, and Peptidase family M3
CHLRE_15g641875v5, CHLRE_12g485900v5, CHLRE_12g529350v5, CHLRE_11g467747v5, CHLRE_08g361300v5, CHLRE_07g328250v5, CHLRE_07g342550v5, CHLRE_02g095152v5, A8HQJ9_CHLRE, A8IL11_CHLRE, A8IQJ2_CHLRE -> Mixed, incl. Protein FAM210A/B-like, and ubiE/COQ5 methyltransferase family
CHLRE_15g641875v5, CHLRE_12g529350v5, CHLRE_08g361300v5, CHLRE_07g328250v5, CHLRE_07g342550v5, A8IQJ2_CHLRE -> Mixed, incl. ubiE/COQ5 methyltransferase family, and Tautomerase/MIF superfamily
CHLRE_50g761497v5, CHLRE_07g340600v5, CHLRE_07g352750v5, CHLRE_03g168600v5, CHLRE_02g090900v5, CHLRE_02g099500v5, CHLRE_02g101500v5, CHLRE_02g144006v5, CHLRE_01g032800v5, A8I3U7_CHLRE -> Magnesium transporter MRS2-like, and VIT family
CHLRE_07g340600v5, CHLRE_02g090900v5, CHLRE_02g099500v5, CHLRE_02g101500v5, A8I3U7_CHLRE -> VIT family, and Iron import into the mitochondrion
TRF4, CHLRE_16g695950v5, CHLRE_16g658850v5, CHLRE_16g684065v5, PAP2, CHLRE_13g604750v5, CHLRE_12g552650v5, CHLRE_09g403000v5, CHLRE_09g410500v5, CHLRE_08g368550v5, CHLRE_08g371600v5, CHLRE_06g254850v5, CHLRE_06g280450v5, CHLRE_05g246753v5, CHLRE_05g234653v5, CHLRE_04g219000v5, CHLRE_04g218900v5, CHLRE_03g151450v5, CHLRE_03g166850v5, CHLRE_03g186700v5, CHLRE_03g186550v5, CHLRE_01g013800v5, MITC1 -> Mixed, incl. TRAMP complex, and Heterochromatin assembly by small RNA
TRF4, CHLRE_16g684065v5, PAP2, CHLRE_13g604750v5, CHLRE_12g552650v5, CHLRE_09g403000v5, CHLRE_09g410500v5, CHLRE_08g371600v5, CHLRE_06g280450v5, CHLRE_05g246753v5, CHLRE_03g186550v5, CHLRE_01g013800v5 -> Mixed, incl. TRAMP complex, and Zinc finger, RZ-type
TRF4, PAP2, CHLRE_09g403000v5, CHLRE_09g410500v5, CHLRE_05g246753v5 -> Nucleotidyltransferase Trf4-like
CHLRE_16g695950v5, CHLRE_08g368550v5, CHLRE_04g219000v5, CHLRE_04g218900v5, CHLRE_03g186700v5, MITC1 -> Mixed, incl. CbxX/CfxQ, and Iron import into the mitochondrion
CHLRE_16g683259v5, CHLRE_12g548152v5, CHLRE_11g467536v5, CHLRE_10g450600v5, CHLRE_09g387060v5, CHLRE_07g318950v5, CHLRE_07g337850v5, CHLRE_06g305750v5, HXT1, A8JHJ5_CHLRE -> Mixed, incl. ProlycopenC2 and GRAM domain-containing protein At1g03370/At5g50170-like, and Sugar (and other) transporter
CHLRE_09g387060v5, CHLRE_07g318950v5, CHLRE_07g337850v5, CHLRE_06g305750v5, HXT1 -> Sugar (and other) transporter, and ProlycopenC2 and GRAM domain-containing protein At1g03370/At5g50170-like
CHLRE_16g683259v5, CHLRE_12g548152v5, CHLRE_11g467536v5, CHLRE_10g450600v5, A8JHJ5_CHLRE -> Mixed, incl. Aromatic amino acid transport, and Adenosine 3,5-bisphosphate transmembrane transport
CHLRE_17g712950v5, CHLRE_16g658700v5, CHLRE_16g674700v5, CHLRE_14g630500v5, CHLRE_13g563850v5, CHLRE_12g492900v5, CHLRE_09g406550v5, CHLRE_09g409500v5, CHLRE_07g336500v5, CHLRE_07g336850v5, CHLRE_07g352800v5, CHLRE_05g246200v5, CHLRE_04g214690v5, CHLRE_03g184050v5, CHLRE_03g193250v5, CHLRE_03g204750v5, CHLRE_02g096900v5, CHLRE_01g048850v5, A8HQ64_CHLRE, A8JH11_CHLRE -> Endoribonuclease complex, and Nicotinamide salvaging
CHLRE_17g712950v5, CHLRE_14g630500v5, CHLRE_13g563850v5, CHLRE_09g406550v5, CHLRE_09g409500v5, CHLRE_05g246200v5, CHLRE_04g214690v5, CHLRE_03g184050v5, CHLRE_03g204750v5, CHLRE_02g096900v5, CHLRE_01g048850v5, A8HQ64_CHLRE -> Endoribonuclease complex, and tRNA 5-leader removal
CHLRE_09g409500v5, CHLRE_05g246200v5, CHLRE_04g214690v5, CHLRE_03g184050v5, CHLRE_01g048850v5 -> Ribonuclease MRP complex
CHLRE_16g674700v5, CHLRE_12g492900v5, CHLRE_07g336500v5, CHLRE_07g336850v5, CHLRE_03g193250v5 -> Macro domain, and Nicotinamide salvaging
CHLRE_17g702850v5, CHLRE_17g720600v5, CHLRE_16g655600v5, CHLRE_16g664050v5, CHLRE_16g665100v5, CAV6, CHLRE_16g667451v5, CHLRE_16g682850v5, CHLRE_16g682699v5, CHLRE_16g683595v5, CHLRE_14g625300v5, CHLRE_14g633789v5, CHLRE_12g493050v5, CHLRE_12g495800v5, CHLRE_12g517500v5, CHLRE_12g532350v5, CHLRE_12g533900v5, CHLRE_12g557100v5, CAV4, CHLRE_11g479600v5, CHLRE_10g420500v5, CHLRE_10g444850v5, CHLRE_10g450850v5, CHLRE_10g456600v5, CHLRE_09g387282v5, CHLRE_09g397142v5, CHLRE_08g358700v5, CHLRE_08g382650v5, CHLRE_07g333535v5, CHLRE_07g337250v5, CHLRE_07g342000v5, CHLRE_06g280475v5, CHLRE_05g243452v5, CHLRE_04g223900v5, CHLRE_03g155450v5, CHLRE_03g162100v5, TLP2, PIMT1, TLP1, CAV2 -> Mixed, incl. Regulation of ion transmembrane transport, and Protein-L-isoaspartate(D-aspartate) O-methyltransferase
CHLRE_17g718300v5, CHLRE_17g732900v5, CHLRE_13g575333v5, POLI2, REV1, CHLRE_09g387400v5, CHLRE_07g338602v5, CHLRE_05g248550v5, CHLRE_03g148050v5, POLK1 -> UmuC domain, and Zinc-ribbon
CHLRE_17g702850v5, CHLRE_17g720600v5, CHLRE_16g655600v5, CHLRE_16g664050v5, CHLRE_16g665100v5, CAV6, CHLRE_16g667451v5, CHLRE_16g682850v5, CHLRE_12g493050v5, CHLRE_12g532350v5, CAV4, CHLRE_10g420500v5, CHLRE_10g444850v5, CHLRE_10g450850v5, CHLRE_09g397142v5, CHLRE_08g358700v5, CHLRE_07g333535v5, CHLRE_07g337250v5, CHLRE_06g280475v5, CHLRE_05g243452v5, CHLRE_03g155450v5, TLP2, TLP1, CAV2 -> Mixed, incl. Voltage-dependent channel domain superfamily, and Tub family
